Fluorobenzoate degradation - Streptomyces mobaraensis
KEGG pathway smob00364
Organism: Streptomyces mobaraensis (Prokaryotes > Bacteria > Actinomycetota > Streptomyces)
The steps and any description are KEGG's general ones. This genome's genes are matched to them by orthology.
Only part of this genome's gene assignments is listed here.
Class: Metabolism > Xenobiotics biodegradation and metabolism

Reactions
- 5-Fluoromuconolactone => 2-Maleylacetate. 5-Fluoromuconolactone + H2O <=> 2-Maleylacetate + Hydrofluoric acid (R08120, EC 3.1.1.45). Catalysed by carboxymethylenebutenolidase: J7W19_02830, J7W19_25640.
- 4-Fluoromuconolactone => 2-Maleylacetate. 4-Fluoromuconolactone + H2O <=> 2-Maleylacetate + Hydrofluoric acid (R08121, EC 3.1.1.45). Catalysed by carboxymethylenebutenolidase: J7W19_02830, J7W19_25640.
